Organism: Uruburuella suis 125802, genome GCF_022870845.1 (Betaproteobacteria); 4 of 4 orthologous groups of one pathway present.

- FhaC, Two-partner (type Vb) secretion system  protein, HlyB/FhaC/ShlB/HecB family (COG2831): LVJ78_RS00875 (WP_132953865.1, 584 aa), LVJ78_RS07660 (WP_132954884.1, 594 aa)
- TamB, Autotransporter translocation and assembly protein TamB (COG2911): LVJ78_RS00690 (WP_132953748.1, 1292 aa)
- Hia, Type Vc autotransporter adhesin, Ata/Hia family (COG5295): LVJ78_RS11550 (WP_132953480.1, 457 aa), LVJ78_RS11915 (WP_132954412.1, 4760 aa)
- EstA, Secreted esterase EstA, contains T5SS autotransporter beta-barrel domain (COG5571): LVJ78_RS08850 (WP_132952064.1, 676 aa)

Pathway or system: Type V secretion system.
